Peroxisome - Marisediminicola antarctica
KEGG pathway mant04146
Organism: Marisediminicola antarctica (Prokaryotes > Bacteria > Actinomycetota > Marisediminicola)
Derived from the reference map by orthology, which does not show that the pathway is active here.
Class: Cellular Processes > Transport and catabolism

Peroxisomes are essential organelles that play a key role in redox signalling and lipid homeostasis. They contribute to many crucial metabolic processes such as fatty acid oxidation, biosynthesis of ether lipids and free radical detoxification. The biogenesis of peroxisomes starts with the early peroxins PEX3, PEX16 and PEX19 and proceeds via several steps. The import of membrane proteins into peroxisomes needs PEX19 for recognition, targeting and insertion via docking at PEX3. Matrix proteins in the cytosol are recognized by peroxisomal targeting signals (PTS) and transported to the docking complex at the peroxisomal membrane. Peroxisomes' deficiencies lead to severe and often fatal inherited peroxisomal disorders (PD). PDs are usually classified in two groups. The first group is disorders of peroxisome biogenesis which include Zellweger syndrome, and the second group is single peroxisomal enzyme deficiencies.

Genes:
* BHD05_02675: long-chain fatty acid--CoA ligase [K01897; EC 6.2.1.3]
* BHD05_03120: long-chain fatty acid--CoA ligase [K01897; EC 6.2.1.3]
* BHD05_05950: long-chain fatty acid--CoA ligase [K01897; EC 6.2.1.3]
* BHD05_11675: long-chain fatty acid--CoA ligase [K01897; EC 6.2.1.3]
* BHD05_12360: long-chain-fatty-acid--CoA ligase [K01897; EC 6.2.1.3]
* BHD05_07020: NADH pyrophosphatase [K03426; EC 3.6.1.22]
* BHD05_05085: isocitrate dehydrogenase [K00031; EC 1.1.1.42]
* BHD05_02960: catalase [K03781; EC 1.11.1.6]
* BHD05_10635: superoxide dismutase [K04564; EC 1.15.1.1]
